Regulon: PH01000017G0480 targets
Species: Phyllostachys heterocycla
Database: PlantRegMap
Method: promoter motif matches that lie in conserved elements or pass the FunTFBS conservation filter

Targets with a functional binding site (FunTFBS) (10):
PH01000019G0360, PH01000036G0710, PH01000059G2000, PH01000080G0260, PH01000535G0180, PH01001504G0200, PH01001904G0150, PH01003153G0040, PH01004608G0120, PH01005012G0040

Targets with a motif in a conserved element (41):
PH01001693G0200, PH01000716G0440, PH01004341G0170, PH01000121G1130, PH01000191G0820, PH01000617G0250, PH01000427G0800, PH01002600G0060, PH01000101G1640, PH01002829G0130, PH01002858G0120, PH01000159G0130, PH01000298G0850, PH01000972G0440, PH01000255G1250, PH01000820G0170, PH01000255G1270, PH01002066G0140, PH01003723G0080, PH01000552G0250, PH01004403G0040, PH01000716G0430, PH01000051G1770, PH01000753G0720, PH01000740G0180,
PH01004676G0020, PH01006172G0010, PH01001689G0140, PH01000020G1330, PH01000267G0950, PH01000041G2290, PH01000311G1130, PH01002855G0130, PH01001914G0110, PH01001343G0080, PH01000640G0550, PH01000263G0270, PH01004849G0030, PH01000242G0240, PH01003432G0180, PH01000259G0090
